Organism: Mus musculus (translated from human by orthology)
Evidence: text mining, prediction, high-throughput screens or automatic expansion of pathway diagrams; not curated as such by hand

Text-mined or predicted regulation:
- Phosphorylation at Ser235 by Egf [BEL-Large-Corpus; PMID 17081983]
- Phosphorylation at Ser240 by Egf [BEL-Large-Corpus; PMID 17081983]
- Phosphorylation at Ser242 by Egf [BEL-Large-Corpus; PMID 17081983]

Target: Clint1
Identifier: Q99KN9
Protein name: Clathrin interactor 1